Thiamine diphosphate biosynthesis in Providencia burhodogranariea DSM 19968

Class: Cofactor biosynthesis. Proteins placed by automatic annotation (unreviewed entries).

Sub-pathway: 4-methyl-5-(2-phosphoethyl)-thiazole from 5-(2-hydroxyethyl)-4-methylthiazole
Step 1 of 1: hydroxyethylthiazole kinase (EC 2.7.1.50). Genes: thiM (OOA_18319, K8WD62)
  5-(2-hydroxyethyl)-4-methylthiazole + ATP = 4-methyl-5-(2-phosphooxyethyl)-thiazole + ADP + H(+) [RHEA:24212]

Sub-pathway: thiamine phosphate from 4-amino-2-methyl-5-diphosphomethylpyrimidine and 4-methyl-5-(2-phosphoethyl)-thiazole
Step 1 of 1: thiamine phosphate synthase (EC 2.5.1.3). Genes: thiE (OOA_14235, K8WKV4)
  2-[(2R,5Z)-2-carboxy-4-methylthiazol-5(2H)-ylidene]ethyl phosphate + 4-amino-2-methyl-5-(diphosphooxymethyl)pyrimidine + 2 H(+) = thiamine phosphate + CO2 + diphosphate [RHEA:47844]
  4-methyl-5-(2-phosphooxyethyl)-thiazole + 4-amino-2-methyl-5-(diphosphooxymethyl)pyrimidine + H(+) = thiamine phosphate + diphosphate [RHEA:22328]
  2-(2-carboxy-4-methylthiazol-5-yl)ethyl phosphate + 4-amino-2-methyl-5-(diphosphooxymethyl)pyrimidine + 2 H(+) = thiamine phosphate + CO2 + diphosphate [RHEA:47848]

Sub-pathway: thiamine phosphate from thiamine
Step 1 of 1: thiamine kinase (EC 2.7.1.89). Genes: thiK (OOA_03934, K8X6A9)
  thiamine + ATP = thiamine phosphate + ADP + H(+) [RHEA:12012]

Sub-pathway: thiamine diphosphate from thiamine phosphate
Step 1 of 1: thiamine-phosphate kinase (EC 2.7.4.16). Genes: thiL (OOA_16871, K8WA29)
  thiamine phosphate + ATP = thiamine diphosphate + ADP [RHEA:15913]

Not placed at a step:
Member: tRNA uracil 4-sulfurtransferase (EC 2.8.1.4). Genes: thiI (OOA_16891, K8W3C7)
  [ThiI sulfur-carrier protein]-S-sulfanyl-L-cysteine + a uridine in tRNA + 2 reduced [2Fe-2S]-[ferredoxin] + ATP + H(+) = [ThiI sulfur-carrier protein]-L-cysteine + a 4-thiouridine in tRNA + 2 oxidized [2Fe-2S]-[ferredoxin] + AMP + diphosphate [RHEA:24176]
  [ThiS sulfur-carrier protein]-C-terminal Gly-Gly-AMP + S-sulfanyl-L-cysteinyl-[cysteine desulfurase] + AH2 = [ThiS sulfur-carrier protein]-C-terminal-Gly-aminoethanethioate + L-cysteinyl-[cysteine desulfurase] + A + AMP + 2 H(+) [RHEA:43340]
Member: phosphomethylpyrimidine synthase (EC 4.1.99.17). Genes: thiC (OOA_14230, K8WDV1)
  5-amino-1-(5-phospho-beta-D-ribosyl)imidazole + S-adenosyl-L-methionine = 4-amino-2-methyl-5-(phosphooxymethyl)pyrimidine + CO + 5'-deoxyadenosine + formate + L-methionine + 3 H(+) [RHEA:24840]
Member: thiazole synthase (EC 2.8.1.10). Genes: thiG (OOA_14250, K8WPL0)
  [ThiS sulfur-carrier protein]-C-terminal-Gly-aminoethanethioate + 2-iminoacetate + 1-deoxy-D-xylulose 5-phosphate = [ThiS sulfur-carrier protein]-C-terminal Gly-Gly + 2-[(2R,5Z)-2-carboxy-4-methylthiazol-5(2H)-ylidene]ethyl phosphate + 2 H2O + H(+) [RHEA:26297]
Other members. Genes: OOA_04247 (K8WUF5)
